Pathway: Glycerophospholipid metabolism - Denitrobacterium detoxificans
KEGG pathway ddt00564
Organism: Denitrobacterium detoxificans (Prokaryotes > Bacteria > Actinomycetota > Denitrobacterium)
Derived from the reference map by orthology, which does not show that the pathway is active here.
Class: Metabolism > Lipid metabolism

Reactions:
  Phosphatidate => CDP-diacylglycerol. CTP + Phosphatidate <=> Diphosphate + CDP-diacylglycerol (R01799, EC 2.7.7.41). Catalysed by phosphatidate cytidylyltransferase: AAY81_02520.
  sn-Glycerol 3-phosphate <=> Glycerone phosphate. sn-Glycerol 3-phosphate + NAD+ <=> Glycerone phosphate + NADH + H+ (R00842, EC 1.1.1.94). Catalysed by glycerol-3-phosphate dehydrogenase (NAD(P)+): AAY81_05385.
  1-Acyl-sn-glycerol 3-phosphate => Phosphatidate. Phosphatidate + CoA <=> 1-Acyl-sn-glycerol 3-phosphate + Acyl-CoA (R02241, EC 2.3.1.51). Catalysed by 1-acyl-sn-glycerol-3-phosphate acyltransferase: AAY81_05360.
  sn-Glycerol 3-phosphate <=> Glycerone phosphate. sn-Glycerol 3-phosphate + NADP+ <=> Glycerone phosphate + NADPH + H+ (R00844, EC 1.1.1.94). Catalysed by glycerol-3-phosphate dehydrogenase (NAD(P)+): AAY81_05385.
  sn-Glycerol 3-phosphate => 1-Acyl-sn-glycerol 3-phosphate. Acyl phosphate + sn-Glycerol 3-phosphate <=> 1-Acyl-sn-glycerol 3-phosphate + Orthophosphate (R12241, EC 2.3.1.275). Catalysed by acyl phosphate:glycerol-3-phosphate acyltransferase: AAY81_05380.
  CDP-diacylglycerol + Phosphatidylglycerol => Cardiolipin. Phosphatidylglycerol + CDP-diacylglycerol <=> Cardiolipin + CMP (R02030, EC 2.7.8.41). Catalysed by cardiolipin synthase (CMP-forming): AAY81_05640, AAY81_09575.
